A KEGG organism pathway
Organism: Plecotus auritus (brown big-eared bat)
Genes are placed on KEGG's reference pathway by orthology. The organism may not use every step.
Only part of this genome's gene assignments is listed here.

Reactions
* (25R)-3-Oxocholest-4-en-26-oyl-CoA <=> (25S)-3-Oxocholest-4-en-26-oyl-CoA (R13462, EC 5.1.99.4). Catalysed by alpha-methylacyl-CoA racemase: AMACR (308255293).

This pathway is Steroid degradation - Plecotus auritus (brown big-eared bat).
KEGG pathway pots00984
Class: Metabolism > Xenobiotics biodegradation and metabolism
